Organism: Triticum turgidum
Source: MapMan bin assignment (PLAZA 5.0)

Sn-glycerol-3-phosphate acyltransferase (1):
TRITD1Av1G173040

MapMan bin: Cell wall organisation > cutin and suberin > cuticular lipid formation > monoacylglyceryl ester monomer biosynthesis
Identifier: 21.9.1.5
Parent bin: Cell wall organisation > cutin and suberin > cuticular lipid formation
Child terms with annotated genes: Cell wall organisation > cutin and suberin > cuticular lipid formation > monoacylglyceryl ester monomer biosynthesis > cutin sn-glycerol-3-phosphate acyltransferase (1)
